L-tyrosine biosynthesis in Trichoderma arundinaceum

Class: Amino-acid biosynthesis. Proteins placed by automatic annotation (unreviewed entries).

Sub-pathway: (4-hydroxyphenyl)pyruvate from prephenate (NADP(+) route)
Step 1 of 1: prephenate dehydrogenase (NADP(+)) (EC 1.3.1.13). Genes: TARUN_3807 (A0A395NQS0)
  prephenate + NADP(+) = 3-(4-hydroxyphenyl)pyruvate + CO2 + NADPH [RHEA:21640]
